EMBL GEMs Corynebacterium crudilactis JZ16: Polyprenyl Metabolism
Organism: Corynebacterium crudilactis JZ16
4 reactions and 1 gene.
The model file names no subsystems; reactions are grouped by the subsystem or pathway that their identifiers have in BiGG, VMH, KEGG or MetaCyc, so a group may be only a fragment of its pathway.

1. DCPDPS
   Farnesyl diphosphate + 7 Isopentenyl diphosphate => 7 Diphosphate + (E,E,E,E,E,E,E,Z,Z) Decaprenyl diphosphate  (cytosol)

2. UDPDPS2
   Isopentenyl diphosphate + (E,E,E,E,E,E,E,Z,Z) Decaprenyl diphosphate => Diphosphate + Undecaprenyl diphosphate  (cytosol)
   Genes: WP_066567005.1

3. Decaprenyl synthase (DPPS), EC 2.5.1.91
   Farnesyl diphosphate + 7 Isopentenyl diphosphate => 7 Diphosphate + All trans Decaprenyl diphosphate  (cytosol)

4. Undecaprenyl-diphosphate synthase (UDPDPS)
   Isopentenyl diphosphate + All trans Decaprenyl diphosphate => Diphosphate + Undecaprenyl diphosphate  (cytosol)
   Genes: WP_066567005.1